# Quorum sensing - Ancylobacter novellus
KEGG pathway sno02024
Organism: Ancylobacter novellus (Prokaryotes > Bacteria > Alphaproteobacteria > Ancylobacter)
Derived from the reference map by orthology, which does not show that the pathway is active here.
Class: Cellular Processes > Cellular community - prokaryotes

Quorum sensing (QS) is a regulatory system that allows bacteria to share information about cell density and adjust gene expression accordingly. All QS bacteria produce and release chemical signal molecules called autoinducers (AIs) that increase in concentration as a function of cell density. The most commonly studied AIs belong to one of the following three categories: acylated homoserine lactones, also referred to as AI-1, used by Gram-negative bacteria; peptide signals, used by Gram-positive bacteria; and AI-2, used by both Gram-negative and Gram-positive bacteria. QS can be divided into at least 4 steps: production of AIs by the bacterial cell; release of AIs, either actively or passively, into the surrounding environment; recognition of AIs by specific receptors; and leading to changes in gene regulation once they exceed a threshold concentration. The processes controlled by QS include virulence, competence, conjugation, antibiotic production, motility, sporulation, and biofilm formation.

## Interactions and regulation (reference wiring, genes placed by orthology)
* Key: -> activation, -| inhibition, => induced expression, =| repressed expression, --- binding, -+- dissociation, ..> indirect effect, -/- lost interaction, ... state change.
* Snov_1243 [qseC] -> Snov_1242 [qseB]; Snov_1546 [kdpE] (phosphorylation)
* Snov_0963 [rpfF] is linked to Snov_0962 [rpfC] via cis-11-Methyl-2-dodecenoic acid

## Genes
* Snov_0906: phospho-2-dehydro-3-deoxyheptonate aldolase [K01626; EC 2.5.1.54]
* Snov_1814: anthranilate synthase component I [K01657; EC 4.1.3.27]
* Snov_1815: glutamine amidotransferase of anthranilate synthase [K01658; EC 4.1.3.27]
* Snov_0285: ABC transporter related protein [K01995]
* Snov_2131: ABC transporter related protein [K01995]
* Snov_2395: ABC transporter related protein [K01995]
* Snov_2627: ABC transporter related protein [K01995]
* Snov_2930: ABC transporter related protein [K01995]
* Snov_3601: ABC transporter related protein [K01995]
* Snov_4083: ABC transporter related protein [K01995]
* Snov_4223: ABC transporter related protein [K01995]
* Snov_0284: ABC transporter related protein [K01996]
* Snov_2132: ABC transporter related protein [K01996]
* Snov_2394: ABC transporter related protein [K01996]
* Snov_2931: ABC transporter related protein [K01996]
* Snov_3602: ABC transporter related protein [K01996]
* Snov_4082: ABC transporter related protein [K01996]
* Snov_4224: ABC transporter related protein [K01996]
* Snov_0286: inner-membrane translocator [K01997]
* Snov_1645: inner-membrane translocator [K01997]
* Snov_2129: inner-membrane translocator [K01997]
* Snov_2397: inner-membrane translocator [K01997]
* Snov_2625: inner-membrane translocator [K01997]
* Snov_2928: inner-membrane translocator [K01997]
* Snov_3600: inner-membrane translocator [K01997]
* Snov_4084: inner-membrane translocator [K01997]
* Snov_4221: inner-membrane translocator [K01997]
* Snov_2130: inner-membrane translocator [K01998]
* Snov_2396: inner-membrane translocator [K01998]
* Snov_2929: inner-membrane translocator [K01998]
* Snov_4222: inner-membrane translocator [K01998]
* Snov_0287: Extracellular ligand-binding receptor [K01999]
* Snov_2134: Extracellular ligand-binding receptor [K01999]
* Snov_2398: signal protein, in twin-arginine translocation pathway [K01999]
* Snov_2624: Extracellular ligand-binding receptor [K01999]
* Snov_2927: Extracellular ligand-binding receptor [K01999]
* Snov_3178: putative aliphatic amidase expression-regulating protein (AmiC) [K01999]
* Snov_3252: Extracellular ligand-binding receptor [K01999]
* Snov_3599: Extracellular ligand-binding receptor [K01999]
* Snov_4085: Extracellular ligand-binding receptor [K01999]
* Snov_4220: Extracellular ligand-binding receptor [K01999]
* Snov_3621: oligopeptide/dipeptide ABC transporter, ATPase subunit [K02031]
* Snov_4269: ABC transporter related protein [K02031, K02032]
* Snov_3619: binding-protein-dependent transport systems inner membrane component [K02033]
* Snov_4271: binding-protein-dependent transport systems inner membrane component [K02033]
* Snov_3620: binding-protein-dependent transport systems inner membrane component [K02034]
* Snov_4270: binding-protein-dependent transport systems inner membrane component [K02034]
* Snov_1698: extracellular solute-binding protein family 5 [K02035]
* Snov_3618: extracellular solute-binding protein family 5 [K02035]
* Snov_4272: extracellular solute-binding protein family 5 [K02035]
* Snov_0103: ABC transporter related protein [K02052]
* Snov_0499: ABC transporter related protein [K02052]
* Snov_2172: spermidine/putrescine ABC transporter ATPase subunit [K02052]
* Snov_2869: ABC transporter related protein [K02052]
* Snov_2891: ABC transporter related protein [K02052]
* Snov_3195: ABC transporter related protein [K02052]
* Snov_4165: spermidine/putrescine ABC transporter ATPase subunit [K02052]
* Snov_4296: ABC transporter related protein [K02052]
* Snov_0106: binding-protein-dependent transport systems inner membrane component [K02053]
* Snov_0501: binding-protein-dependent transport systems inner membrane component [K02053]
* Snov_2171: binding-protein-dependent transport systems inner membrane component [K02053]
* Snov_2866: binding-protein-dependent transport systems inner membrane component [K02053]
* Snov_2889: binding-protein-dependent transport systems inner membrane component [K02053]
* Snov_3197: binding-protein-dependent transport systems inner membrane component [K02053]
* Snov_3516: binding-protein-dependent transport systems inner membrane component [K02053]
* Snov_4162: binding-protein-dependent transport systems inner membrane component [K02053]
* Snov_4294: binding-protein-dependent transport systems inner membrane component [K02053]
* Snov_0105: binding-protein-dependent transport systems inner membrane component [K02054]
* Snov_0500: binding-protein-dependent transport systems inner membrane component [K02054]
* Snov_2170: binding-protein-dependent transport systems inner membrane component [K02054]
* Snov_2867: binding-protein-dependent transport systems inner membrane component [K02054]
* Snov_2890: binding-protein-dependent transport systems inner membrane component [K02054]
* Snov_3196: binding-protein-dependent transport systems inner membrane component [K02054]
* Snov_3515: binding-protein-dependent transport systems inner membrane component [K02054]
* Snov_4163: binding-protein-dependent transport systems inner membrane component [K02054]
* Snov_4295: binding-protein-dependent transport systems inner membrane component [K02054]
* Snov_0104: ABC transporter, binding protein [K02055]
* Snov_0497: extracellular solute-binding protein family 1 [K02055]
* Snov_2169: ABC transporter, periplasmic binding protein [K02055]
* Snov_2868: extracellular solute-binding protein [K02055]
* Snov_2892: extracellular solute-binding protein family 1 [K02055]
* Snov_3194: extracellular solute-binding protein family 1 [K02055]
* Snov_3513: extracellular solute-binding protein family 1 [K02055]
* Snov_4164: extracellular solute-binding protein family 1 [K02055]
* Snov_4297: extracellular solute-binding protein [K02055]
* Snov_2790: preprotein translocase, SecA subunit [K03070; EC 7.4.2.8]
* Snov_3817: protein-export protein SecB [K03071]
* Snov_1429: preprotein translocase, SecE subunit [K03073]
* Snov_1811: preprotein translocase, SecG subunit [K03075]
* Snov_1468: preprotein translocase, SecY subunit [K03076]
* Snov_2766: signal recognition particle protein [K03106; EC 3.6.5.4]
* Snov_3357: signal recognition particle-docking protein FtsY [K03110]
* Snov_1876: preprotein translocase, YajC subunit [K03210]
* Snov_0358: membrane protein insertase, YidC/Oxa1 family domain containing protein [K03217]
* Snov_1777: host factor-I protein [K03666]
* Snov_2310: phenazine biosynthesis protein PhzF family [K06998; EC 5.3.3.17]
* Snov_1243: integral membrane sensor signal transduction histidine kinase [K07645; EC 2.7.13.3]
* Snov_1242: two component transcriptional regulator, winged helix family [K07666]
* Snov_1546: two component transcriptional regulator, winged helix family [K07667]
* Snov_2822: Fur family transcriptional regulator, zinc uptake regulator [K09823]
* Snov_0962: multi-sensor hybrid histidine kinase [K10715; EC 2.7.13.3]
* Snov_1654: riboflavin biosynthesis protein RibD [K11752; EC 3.5.4.26, 1.1.1.193]
* Snov_3738: bifunctional deaminase-reductase domain protein [K11752; EC 3.5.4.26, 1.1.1.193]
* Snov_1875: protein-export membrane protein SecD [K12257]
* Snov_0963: DSF synthase [K13816]
* Snov_0567: glycosyltransferase XagB [K20327]
